Pathway: Porphyrin metabolism - Amycolatopsis orientalis
KEGG pathway aori00860
Organism: Amycolatopsis orientalis (Prokaryotes > Bacteria > Actinomycetota > Amycolatopsis)
Projected from a reference pathway through KEGG orthologs, so not all of it need apply to this organism.
Class: Metabolism > Metabolism of cofactors and vitamins

[Cobalamin biosynthesis, cobyrinate a,c-diamide => cobalamin (module M00122, complete in this genome)]
Step 1: Cob(II)yrinate a,c diamide => Adenosyl cobyrinate a,c diamide. 2 ATP + 2 Cob(II)yrinate a,c diamide + [Reduced NADPH---hemoprotein reductase] <=> 2 Triphosphate + 2 Adenosyl cobyrinate a,c diamide + [Oxidized NADPH---hemoprotein reductase] (R12184, EC 2.5.1.17). Catalysed by cob(I)alamin adenosyltransferase: SD37_07660; cob(I)alamin adenosyltransferase: SD37_32755.
Step 2: Adenosyl cobyrinate a,c diamide => Adenosyl cobyrinate hexaamide. Adenosyl cobyrinate a,c diamide + 4 L-Glutamine + 4 ATP + 4 H2O <=> Adenosyl cobyrinate hexaamide + 4 L-Glutamate + 4 Orthophosphate + 4 ADP (R05225, EC 6.3.5.10). Catalysed by adenosylcobyric acid synthase: SD37_32715.
Step 3: Adenosyl cobyrinate hexaamide => Adenosyl cobinamide. ATP + Adenosyl cobyrinate hexaamide + (R)-1-Aminopropan-2-ol <=> ADP + Orthophosphate + Adenosyl cobinamide (R07302, EC 6.3.1.10). Catalysed by adenosylcobinamide-phosphate synthase: SD37_32720, SD37_35410.
Step 4: Adenosyl cobinamide => Adenosyl cobinamide phosphate. Adenosyl cobinamide + ATP <=> Adenosyl cobinamide phosphate + ADP (R05221, EC 2.7.1.156). Catalysed by adenosylcobinamide kinase / adenosylcobinamide-phosphate guanylyltransferase: SD37_32725. Alternatively: Adenosyl cobinamide + GTP <=> Adenosyl cobinamide phosphate + GDP (R06558, EC 2.7.1.156). Catalysed by adenosylcobinamide kinase / adenosylcobinamide-phosphate guanylyltransferase: SD37_32725.
- Alternative to steps 3-4: Adenosyl cobyrinate hexaamide => Adenosyl cobinamide phosphate. Adenosyl cobyrinate hexaamide + D-1-Aminopropan-2-ol O-phosphate + ATP <=> Adenosyl cobinamide phosphate + ADP + Orthophosphate (R06529, EC 6.3.1.10). Catalysed by adenosylcobinamide-phosphate synthase: SD37_32720, SD37_35410.
Step 5: Adenosyl cobinamide phosphate => Adenosine-GDP-cobinamide. Adenosyl cobinamide phosphate + GTP <=> Adenosine-GDP-cobinamide + Diphosphate (R05222, EC 2.7.7.62). Catalysed by adenosylcobinamide kinase / adenosylcobinamide-phosphate guanylyltransferase: SD37_32725.
Step 6: New starting compound: Dimethylbenzimidazole => N1-(5-Phospho-alpha-D-ribosyl)-5,6-dimethylbenzimidazole. Nicotinate D-ribonucleotide + Dimethylbenzimidazole <=> Nicotinate + N1-(5-Phospho-alpha-D-ribosyl)-5,6-dimethylbenzimidazole + H+ (R04148, EC 2.4.2.21). Catalysed by nicotinate-nucleotide--dimethylbenzimidazole phosphoribosyltransferase: SD37_28095, SD37_32730.
Step 7: N1-(5-Phospho-alpha-D-ribosyl)-5,6-dimethylbenzimidazole => alpha-Ribazole. N1-(5-Phospho-alpha-D-ribosyl)-5,6-dimethylbenzimidazole + H2O <=> alpha-Ribazole + Orthophosphate (R04594, EC 3.1.3.73). Catalysed by ribonuclease H / adenosylcobalamin/alpha-ribazole phosphatase: SD37_35370.
Step 8: Adenosine-GDP-cobinamide + alpha-Ribazole => Cobamide coenzyme. Cobamide coenzyme + GMP <=> Adenosine-GDP-cobinamide + alpha-Ribazole (R05223, EC 2.7.8.26). Catalysed by adenosylcobinamide-GDP ribazoletransferase: SD37_32735.

[Heme biosynthesis, bacteria, glutamyl-tRNA => coproporphyrin III => heme (module M00926, complete in this genome)]
Step 1: L-Glutamyl-tRNA(Glu) => (S)-4-Amino-5-oxopentanoate. L-Glutamyl-tRNA(Glu) + NADPH + H+ <=> (S)-4-Amino-5-oxopentanoate + tRNA(Glu) + NADP+ (R04109, EC 1.2.1.70). Catalysed by glutamyl-tRNA reductase: SD37_38825.
Step 2: (S)-4-Amino-5-oxopentanoate => 5-Aminolevulinate. 5-Aminolevulinate <=> (S)-4-Amino-5-oxopentanoate (R02272, EC 5.4.3.8). Catalysed by glutamate-1-semialdehyde 2,1-aminomutase: SD37_38370, SD37_38755, SD37_09955.
Step 3: 5-Aminolevulinate => Porphobilinogen. 2 5-Aminolevulinate <=> Porphobilinogen + 2 H2O (R00036, EC 4.2.1.24). Catalysed by porphobilinogen synthase: SD37_38795.
Step 4: Porphobilinogen => Hydroxymethylbilane. 4 Porphobilinogen + H2O <=> Hydroxymethylbilane + 4 Ammonia (R00084, EC 2.5.1.61). Catalysed by hydroxymethylbilane synthase: SD37_38820.
Step 5: Hydroxymethylbilane => Uroporphyrinogen III. Hydroxymethylbilane <=> Uroporphyrinogen III + H2O (R03165, EC 4.2.1.75). Catalysed by uroporphyrinogen-III synthase: SD37_35600, SD37_35620; uroporphyrinogen III methyltransferase / synthase: SD37_38815.
Step 6: Uroporphyrinogen III => Coproporphyrinogen III. Uroporphyrinogen III <=> Coproporphyrinogen III + 4 CO2 (R03197, EC 4.1.1.37). Catalysed by uroporphyrinogen decarboxylase: SD37_14245.
Step 7: Coproporphyrinogen III => Coproporphyrin III. Coproporphyrinogen III + 3 Oxygen <=> Coproporphyrin III + 3 Hydrogen peroxide (R04178, EC 1.3.3.15). Catalysed by protoporphyrinogen/coproporphyrinogen III oxidase: SD37_14250, SD37_17340.
Step 8: Coproporphyrin III => Fe-coproporphyrin III. Fe-coproporphyrin III + 2 H+ <=> Coproporphyrin III + Fe2+ (R11329, EC 4.99.1.9). Catalysed by protoporphyrin/coproporphyrin ferrochelatase: SD37_19415.
Step 9: Fe-coproporphyrin III => Heme. Fe-coproporphyrin III + 2 Hydrogen peroxide <=> Heme + 2 CO2 + 4 H2O (R11522, EC 1.3.98.5). Catalysed by hydrogen peroxide-dependent heme synthase: SD37_14255.

[Siroheme biosynthesis, glutamyl-tRNA => siroheme (module M00846, complete in this genome)]
Step 1: L-Glutamyl-tRNA(Glu) => (S)-4-Amino-5-oxopentanoate. Reaction R04109 (SD37_38825), as in step 1 of module M00926.
Step 2: (S)-4-Amino-5-oxopentanoate => 5-Aminolevulinate. Reaction R02272 (SD37_38370, SD37_38755, SD37_09955), as in step 2 of module M00926.
Step 3: 5-Aminolevulinate => Porphobilinogen. Reaction R00036 (SD37_38795), as in step 3 of module M00926.
Step 4: Porphobilinogen => Hydroxymethylbilane. Reaction R00084 (SD37_38820), as in step 4 of module M00926.
Step 5: Hydroxymethylbilane => Uroporphyrinogen III. Reaction R03165 (SD37_35600, SD37_35620, SD37_38815), as in step 5 of module M00926.
Step 6: Uroporphyrinogen III => Precorrin 2. 2 S-Adenosyl-L-methionine + Uroporphyrinogen III <=> 2 S-Adenosyl-L-homocysteine + Precorrin 2 (R03194, EC 2.1.1.107). Catalysed by uroporphyrin-III C-methyltransferase / precorrin-2 dehydrogenase / sirohydrochlorin ferrochelatase: SD37_19060; uroporphyrinogen III methyltransferase / synthase: SD37_38815.
Step 7: Precorrin 2 => Sirohydrochlorin. Precorrin 2 + NAD+ <=> Sirohydrochlorin + NADH + H+ (R03947, EC 1.3.1.76). Catalysed by uroporphyrin-III C-methyltransferase / precorrin-2 dehydrogenase / sirohydrochlorin ferrochelatase: SD37_19060.
Step 8: Sirohydrochlorin => Siroheme. Siroheme + 2 H+ <=> Fe2+ + Sirohydrochlorin (R02864, EC 4.99.1.4). Catalysed by uroporphyrin-III C-methyltransferase / precorrin-2 dehydrogenase / sirohydrochlorin ferrochelatase: SD37_19060.

[Cobalamin biosynthesis, aerobic, uroporphyrinogen III => precorrin 2 => cobyrinate a,c-diamide (module M00925, partly present)]
Step 1: Uroporphyrinogen III => Precorrin 2. Reaction R03194 (SD37_19060, SD37_38815), as in step 6 of module M00846.
Step 2: Precorrin 2 => Precorrin 3A. S-Adenosyl-L-methionine + Precorrin 2 <=> S-Adenosyl-L-homocysteine + Precorrin 3A + H+ (R03948, EC 2.1.1.130). Catalysed by precorrin-2 C20-methyltransferase / precorrin-3B C17-methyltransferase: SD37_32805.
Step 3: Precorrin 3A => Precorrin 3B. Precorrin 3A + Oxygen + NADH + H+ <=> Precorrin 3B + NAD+ + H2O (R05217, EC 1.14.13.83). Catalysed by precorrin-3B synthase: SD37_32815.
Step 4: Precorrin 3B => Precorrin 4. S-Adenosyl-L-methionine + Precorrin 3B <=> S-Adenosyl-L-homocysteine + Precorrin 4 (R05180, EC 2.1.1.131). Catalysed by precorrin-2 C20-methyltransferase / precorrin-3B C17-methyltransferase: SD37_32805.
Step 5: Precorrin 4 => Precorrin 5. S-Adenosyl-L-methionine + Precorrin 4 <=> S-Adenosyl-L-homocysteine + Precorrin 5 (R05181, EC 2.1.1.133). Catalysed by precorrin-4/cobalt-precorrin-4 C11-methyltransferase: SD37_32770.
Step 6: Precorrin 5 => Precorrin 6X. Precorrin 6X + Acetate + S-Adenosyl-L-homocysteine <=> Precorrin 5 + S-Adenosyl-L-methionine + H2O (R05219, EC 2.1.1.152). Catalysed by precorrin-6A synthase: SD37_32115.
Step 7: Precorrin 6X => Precorrin 6Y. Precorrin 6Y + NADP+ <=> Precorrin 6X + NADPH + H+ (R05150, EC 1.3.1.54). Catalysed by precorrin-6A/cobalt-precorrin-6A reductase: SD37_32780.
Step 8: Precorrin 6Y => Precorrin 8X. 2 S-Adenosyl-L-methionine + Precorrin 6Y <=> 2 S-Adenosyl-L-homocysteine + Precorrin 8X + CO2 (R05149, EC 2.1.1.132). Catalysed by precorrin-6B C5,15-methyltransferase / cobalt-precorrin-6B C5,C15-methyltransferase: SD37_32765.
Step 9: Precorrin 8X <=> Hydrogenobyrinate (R05177, EC 5.4.99.61). Catalysed by precorrin-8X/cobalt-precorrin-8 methylmutase: cobH (SD37_32810).
Step 10: Hydrogenobyrinate => Hydrogenobyrinate a,c diamide. Hydrogenobyrinate + 2 L-Glutamine + 2 ATP + 2 H2O <=> Hydrogenobyrinate a,c diamide + 2 Orthophosphate + 2 L-Glutamate + 2 ADP (R05224, EC 6.3.5.9). Catalysed by cobyrinic acid a,c-diamide synthase: SD37_32750.
Step 11: Hydrogenobyrinate a,c diamide => Cob(II)yrinate a,c diamide. Hydrogenobyrinate a,c diamide + Cobalt ion + ATP + H2O <=> Cob(II)yrinate a,c diamide + Orthophosphate + ADP + H+ (R05227, EC 6.6.1.2). Catalysed by cobaltochelatase CobN: SD37_32835.

[Heme biosynthesis, plants and bacteria, glutamate => heme (module M00121, partly present)]
Step 1: L-Glutamate => L-Glutamyl-tRNA(Glu). tRNA(Glu) + L-Glutamate + ATP <=> L-Glutamyl-tRNA(Glu) + Diphosphate + AMP (R05578, EC 6.1.1.17). Catalysed by glutamyl-tRNA synthetase: SD37_25630.
Step 2: L-Glutamyl-tRNA(Glu) => (S)-4-Amino-5-oxopentanoate. Reaction R04109 (SD37_38825), as in step 1 of module M00926.
Step 3: (S)-4-Amino-5-oxopentanoate => 5-Aminolevulinate. Reaction R02272 (SD37_38370, SD37_38755, SD37_09955), as in step 2 of module M00926.
Step 4: 5-Aminolevulinate => Porphobilinogen. Reaction R00036 (SD37_38795), as in step 3 of module M00926.
Step 5: Porphobilinogen => Hydroxymethylbilane. Reaction R00084 (SD37_38820), as in step 4 of module M00926.
Step 6: Hydroxymethylbilane => Uroporphyrinogen III. Reaction R03165 (SD37_35600, SD37_35620, SD37_38815), as in step 5 of module M00926.
Step 7: Uroporphyrinogen III => Coproporphyrinogen III. Reaction R03197 (SD37_14245), as in step 6 of module M00926.
Step 8: Coproporphyrinogen III => Protoporphyrinogen IX. Reaction R03220 or R06895. No gene is listed for this step.
Step 9: Protoporphyrinogen IX => Protoporphyrin. Protoporphyrinogen IX + 3 Oxygen <=> Protoporphyrin + 3 Hydrogen peroxide (R03222, EC 1.3.3.4). Catalysed by protoporphyrinogen/coproporphyrinogen III oxidase: SD37_14250, SD37_17340. Alternatively: Protoporphyrinogen IX + 3 Quinone <=> Protoporphyrin + 3 Hydroquinone (R09489, EC 1.3.5.3). Catalysed by menaquinone-dependent protoporphyrinogen oxidase: SD37_15650.
Step 10: Protoporphyrin => Heme. Protoporphyrin + Fe2+ <=> Heme + 2 H+ (R00310, EC 4.98.1.1). Catalysed by protoporphyrin/coproporphyrin ferrochelatase: SD37_19415.

[Further reactions]
- Cobalt-sirohydrochlorin => Cobalt-factor III. Cobalt-sirohydrochlorin + S-Adenosyl-L-methionine <=> Cobalt-factor III + S-Adenosyl-L-homocysteine (R05808, EC 2.1.1.151). Catalysed by precorrin-2 C20-methyltransferase / precorrin-3B C17-methyltransferase: SD37_32805.
- Cobalt-precorrin 4 => Cobalt-precorrin 5A. Cobalt-precorrin 4 + S-Adenosyl-L-methionine <=> Cobalt-precorrin 5A + S-Adenosyl-L-homocysteine (R05810, EC 2.1.1.271). Catalysed by precorrin-4/cobalt-precorrin-4 C11-methyltransferase: SD37_32770.
- Cobalt-precorrin 6 => Cobalt-dihydro-precorrin 6. Cobalt-precorrin 6 + NADH + H+ <=> Cobalt-dihydro-precorrin 6 + NAD+ (R05812, EC 1.3.1.106). Catalysed by precorrin-6A/cobalt-precorrin-6A reductase: SD37_32780.
- Cobalt-dihydro-precorrin 6 => Cobalt-precorrin 7. Cobalt-dihydro-precorrin 6 + S-Adenosyl-L-methionine <=> Cobalt-precorrin 7 + S-Adenosyl-L-homocysteine + CO2 (R07774, EC 2.1.1.196). Catalysed by precorrin-6B C5,15-methyltransferase / cobalt-precorrin-6B C5,C15-methyltransferase: SD37_32765.
- Cobalt-precorrin 7 => Cobalt-precorrin 8. Cobalt-precorrin 7 + S-Adenosyl-L-methionine <=> Cobalt-precorrin 8 + S-Adenosyl-L-homocysteine (R07775, EC 2.1.1.289). Catalysed by precorrin-6B C5,15-methyltransferase / cobalt-precorrin-6B C5,C15-methyltransferase: SD37_32765.
- Cobalt-precorrin 8 <=> Cobyrinate (R05814, EC 5.4.99.60). Catalysed by precorrin-8X/cobalt-precorrin-8 methylmutase: cobH.
- Cobyrinate => Cob(II)yrinate a,c diamide. Cobyrinate + 2 L-Glutamine + 2 ATP + 2 H2O <=> Cob(II)yrinate a,c diamide + 2 L-Glutamate + 2 ADP + 2 Orthophosphate (R05815, EC 6.3.5.11). Catalysed by cobyrinic acid a,c-diamide synthase: SD37_32750.
- Cob(I)yrinate a,c diamide => Adenosyl cobyrinate a,c diamide. Cob(I)yrinate a,c diamide + ATP <=> Adenosyl cobyrinate a,c diamide + Triphosphate (R05220, EC 2.5.1.17). Catalysed by cob(I)alamin adenosyltransferase: SD37_07660; cob(I)alamin adenosyltransferase: SD37_32755.
- Uroporphyrinogen I => Coproporphyrinogen I. Uroporphyrinogen I <=> Coproporphyrinogen I + 4 CO2 (R04972, EC 4.1.1.37). Catalysed by uroporphyrinogen decarboxylase: SD37_14245.
- Protoporphyrin => Magnesium protoporphyrin. ATP + Protoporphyrin + Magnesium cation + H2O <=> ADP + Orthophosphate + Magnesium protoporphyrin + 2 H+ (R03877, EC 6.6.1.1). Catalysed by magnesium chelatase subunit D: SD37_32760; magnesium chelatase subunit I: SD37_19450.
- Fe2+ => Fe3+. Oxygen + 4 Fe2+ + 4 H+ <=> 4 Fe3+ + 2 H2O (R00078, EC 1.16.3.1). Catalysed by bacterioferritin B: SD37_41085.
- Biliverdin => Bilirubin. Bilirubin + Oxidised coenzyme F420-(gamma-Glu)n <=> Biliverdin + Reduced coenzyme F420-(gamma-Glu)n (R12481, EC 1.3.98.-). Catalysed by F420H(2)-dependent biliverdin reductase: SD37_33120.
- Heme => Heme O. Heme + H2O + trans,trans-Farnesyl diphosphate <=> Heme O + Diphosphate (R07411, EC 2.5.1.141). Catalysed by heme o synthase: SD37_15025.
- Heme O => Heme A. Heme O + H2O + 2 Acceptor <=> Heme A + 2 Reduced acceptor (R07412, EC 1.17.99.9). Catalysed by heme a synthase: SD37_15065.
- Heme => Biliverdin + Fe2+. Heme + 6 Reduced ferredoxin + 3 Oxygen + 6 H+ <=> Biliverdin + Fe2+ + CO + 6 Oxidized ferredoxin + 3 H2O (R11579, EC 1.14.15.20). Catalysed by heme oxygenase (biliverdin-producing, ferredoxin): SD37_04115.
- Cob(I)alamin => Cobamide coenzyme. ATP + Cob(I)alamin <=> Triphosphate + Cobamide coenzyme (R01492, EC 2.5.1.17). Catalysed by cob(I)alamin adenosyltransferase: SD37_07660; cob(I)alamin adenosyltransferase: SD37_32755.
- Cobinamide => Adenosyl cobinamide. ATP + Cobinamide <=> Triphosphate + Adenosyl cobinamide (R07268, EC 2.5.1.17). Catalysed by cob(I)alamin adenosyltransferase: SD37_07660; cob(I)alamin adenosyltransferase: SD37_32755.

[Modules complete in this genome]
- Cobalamin biosynthesis, cobyrinate a,c-diamide => cobalamin (M00122)
- Siroheme biosynthesis, glutamyl-tRNA => siroheme (M00846)
- Heme biosynthesis, bacteria, glutamyl-tRNA => coproporphyrin III => heme (M00926)
